Cell cycle organisation > mitosis and meiosis > meiotic recombination > meiotic crossover > class II interference-insensitive crossover pathway > MUS81-dependent pathway
Carpinus fangiana, MapMan bin assignment (PLAZA 5.0)

Identifier: 13.3.5.5.2.1
Parent bin: Cell cycle organisation > mitosis and meiosis > meiotic recombination > meiotic crossover > class II interference-insensitive crossover pathway
Child terms with annotated genes: Cell cycle organisation > mitosis and meiosis > meiotic recombination > meiotic crossover > class II interference-insensitive crossover pathway > MUS81-dependent pathway > MUS81-EME1 Holliday junction cleavage heterodimer (3)

Cell cycle organisation > mitosis and meiosis > meiotic recombination > meiotic crossover > class II interference-insensitive crossover pathway > MUS81-dependent pathway > MUS81-EME1 Holliday junction cleavage heterodimer (3):
Cfa010848, Cfa002785, Cfa010847
